Organism: Alteribacillus iranensis. Proteins placed by automatic annotation (unreviewed entries).

Sub-pathway: ppGpp from GTP
Step 1 of 2: GTP diphosphokinase (EC 2.7.6.5). Genes: SAMN05192532_10170 (A0A1I1Z6Q8)
  GTP + ATP = guanosine 3'-diphosphate 5'-triphosphate + AMP [RHEA:22088]

Not placed at a step:
Other members. Genes: SAMN05192532_103311 (A0A1I2CZW4)

Pathway: ppGpp biosynthesis (purine metabolism) in Alteribacillus iranensis.
